Riboflavin biosynthesis in Corynebacterium testudinoris

Class: Cofactor biosynthesis. Proteins placed by automatic annotation (unreviewed entries).

Sub-pathway: 2-hydroxy-3-oxobutyl phosphate from D-ribulose 5-phosphate
Step 1 of 1: 3,4-dihydroxy-2-butanone-4-phosphate synthase (EC 4.1.99.12); GTP cyclohydrolase II (EC 3.5.4.25). Genes: ribBA (CTEST_07140, A0A0G3H7X8)
  D-ribulose 5-phosphate = (2S)-2-hydroxy-3-oxobutyl phosphate + formate + H(+) [RHEA:18457]
  GTP + 4 H2O = 2,5-diamino-6-hydroxy-4-(5-phosphoribosylamino)-pyrimidine + formate + 2 phosphate + 3 H(+) [RHEA:23704]

Sub-pathway: 5-amino-6-(D-ribitylamino)uracil from GTP
Step 2 of 4: diaminohydroxyphosphoribosylaminopyrimidine deaminase (EC 3.5.4.26); 5-amino-6-(5-phosphoribosylamino)uracil reductase (EC 1.1.1.193). Genes: ribD (CTEST_07150, A0A0G3HCH1)
  2,5-diamino-6-hydroxy-4-(5-phosphoribosylamino)-pyrimidine + H2O + H(+) = 5-amino-6-(5-phospho-D-ribosylamino)uracil + NH4(+) [RHEA:21868]
  5-amino-6-(5-phospho-D-ribitylamino)uracil + NADP(+) = 5-amino-6-(5-phospho-D-ribosylamino)uracil + NADPH + H(+) [RHEA:17845]

Sub-pathway: riboflavin from 2-hydroxy-3-oxobutyl phosphate and 5-amino-6-(D-ribitylamino)uracil
Step 1 of 2: 6,7-dimethyl-8-ribityllumazine synthase (EC 2.5.1.78). Genes: ribH (CTEST_07135, A0A0G3H662)
  (2S)-2-hydroxy-3-oxobutyl phosphate + 5-amino-6-(D-ribitylamino)uracil = 6,7-dimethyl-8-(1-D-ribityl)lumazine + phosphate + 2 H2O + H(+) [RHEA:26152]
